Dimethylallyl diphosphate biosynthesis in Pueribacillus theae

Class: Isoprenoid biosynthesis. Proteins placed by automatic annotation (unreviewed entries).

Sub-pathway: dimethylallyl diphosphate from (2E)-4-hydroxy-3-methylbutenyl diphosphate
Step 1 of 1: 4-hydroxy-3-methylbut-2-enyl diphosphate reductase (EC 1.17.7.4). Genes: ispH (DCC39_05390, A0A2U1K4J8)
  dimethylallyl diphosphate + 2 oxidized [2Fe-2S]-[ferredoxin] + H2O = (2E)-4-hydroxy-3-methylbut-2-enyl diphosphate + 2 reduced [2Fe-2S]-[ferredoxin] + 2 H(+) [RHEA:24825]
  isopentenyl diphosphate + 2 oxidized [2Fe-2S]-[ferredoxin] + H2O = (2E)-4-hydroxy-3-methylbut-2-enyl diphosphate + 2 reduced [2Fe-2S]-[ferredoxin] + 2 H(+) [RHEA:24488]
